3-phenylpropanoate degradation in Pseudonocardia sediminis

Class: Aromatic compound metabolism. Proteins placed by automatic annotation (unreviewed entries).

Member: 3-carboxyethylcatechol 2,3-dioxygenase (EC 1.13.11.16). Genes: mhpB (EV383_4222, A0A4Q7V3Y5)
  (2E)-3-(2,3-dihydroxyphenyl)prop-2-enoate + O2 = (2Z,4E,7E)-2-hydroxy-6-oxonona-2,4,7-trienedioate + H(+) [RHEA:25054]
  3-(2,3-dihydroxyphenyl)propanoate + O2 = (2Z,4E)-2-hydroxy-6-oxonona-2,4-dienedioate + H(+) [RHEA:23840]
